Organism: Triticum turgidum
Source: MapMan bin assignment (PLAZA 5.0)

Genes assigned to this bin (5):
TRITD4Av1G256080, TRITD7Av1G006780, TRITD4Av1G256120, TRITD7Av1G006730, TRITD6Bv1G201010

MapMan bin: Solute transport > carrier-mediated transport > VIT family > metal cation transporter (MEB)
Identifier: 24.2.12.2
Parent bin: Solute transport > carrier-mediated transport > VIT family
